Tetrahydrobiopterin biosynthesis in Rhodotorula toruloides NP11

Class: Cofactor biosynthesis. Proteins placed by automatic annotation (unreviewed entries).

Other members. Genes: RHTO_03318 (M7X9K4)
